Organism: Acetitomaculum ruminis DSM 5522. Proteins placed by automatic annotation (unreviewed entries).

Sub-pathway: ppGpp from GTP
Step 1 of 2: GTP diphosphokinase (EC 2.7.6.5). Genes: SAMN05216249_12521 (A0A1I1ADI4)
  GTP + ATP = guanosine 3'-diphosphate 5'-triphosphate + AMP [RHEA:22088]

Not placed at a step:
Other members. Genes: SAMN05216249_10241 (A0A1I0VIQ6), SAMN05216249_10966 (A0A1I0YAA3), SAMN05216249_10996 (A0A1I0YCI4)

Pathway: ppGpp biosynthesis (purine metabolism) in Acetitomaculum ruminis DSM 5522.
